Phosphatidylglycerol biosynthesis in Desulfovibrio porci

Class: Phospholipid metabolism. Proteins placed by automatic annotation (unreviewed entries).

Other members. Genes: FYJ44_03565 (A0A6L5XJ51)
